One subsystem of EMBL GEMs Thermus amyloliquefaciens YIM 77409, a genome-scale metabolic model of Thermus amyloliquefaciens YIM 77409: 7 reactions and 7 genes.
The model file names no subsystems; reactions are grouped by the subsystem or pathway that their identifiers have in BiGG, VMH, KEGG or MetaCyc, so a group may be only a fragment of its pathway.

1. 3-hydroxyacyl-CoA dehydratase (3-hydroxyisobutyryl-CoA) (mitochondria), EC 4.2.1.17
   H2O + 2-Methylprop-2-enoyl-CoA → (S)-3-Hydroxyisobutyryl-CoA  (cytosol)

2. 2 Methylprop 2 enoyl CoA  2 Methylbut 2 enoyl CoA, EC 4.2.1.17
   H2O + Trans-2-Methylbut-2-enoyl-CoA ⇌ (S)-3-Hydroxy-2-methylbutyryl-CoA  (cytosol)
   Genes: WP_038055882.1

3. 3 hydroxyacyl CoA dehydrogenase  2 Methylacetoacetyl CoA, EC 1.1.1.35
   NAD+ + (S)-3-Hydroxy-2-methylbutyryl-CoA ⇌ H+ + NADH + 2-Methyl-3-acetoacetyl-CoA  (cytosol)
   Genes: WP_038056865.1

4. 2-Methylacetyl-CoA thiolase, EC 2.3.1.9
   CoA + 2-Methyl-3-acetoacetyl-CoA → Acetyl-CoA + Propanoyl-CoA  (cytosol)
   Genes: WP_038056862.1

5. 2-oxoisovalerate dehydrogenase (acylating; 4-methyl-2-oxopentaoate), EC 1.2.1.25
   4-Methyl-2-oxopentanoate + CoA + NAD+ → CO2 + NADH + Isovaleryl-CoA  (cytosol)
   Genes: WP_038055398.1 and WP_038055452.1 and WP_038056927.1 and WP_038056930.1

6. 2-oxoisovalerate dehydrogenase (acylating; 3-methyl-2-oxobutanoate), EC 1.2.1.25
   3-Methyl-2-oxobutanoate + CoA + NAD+ → CO2 + NADH + Isobutyryl-CoA  (cytosol)
   Genes: WP_038055398.1 and WP_038055452.1 and WP_038056927.1 and WP_038056930.1

7. 2-oxoisovalerate dehydrogenase (acylating; 3-methyl-2-oxopentanoate), EC 1.2.1.25
   (S)-3-Methyl-2-oxopentanoate + CoA + NAD+ → CO2 + NADH + 2-Methylbutanoyl-CoA  (cytosol)
   Genes: WP_038055398.1 and WP_038055452.1 and WP_038056927.1 and WP_038056930.1

Genes: WP_038055882.1, WP_038056865.1, WP_038056862.1, WP_038055398.1, WP_038055452.1, WP_038056927.1, WP_038056930.1

Subsystem: Valine, leucine and isoleucine degradation